A KEGG organism pathway
Organism: Pontimicrobium sp. SW4 (Prokaryotes > Bacteria > Bacteroidota > Pontimicrobium)
Genes are placed on KEGG's reference pathway by orthology. The organism may not use every step.
Only part of this genome's gene assignments is listed here.

Reactions:
(R)-Methylmalonyl-CoA <=> Succinyl-CoA (R00833, EC 5.4.99.2). Catalysed by methylmalonyl-CoA mutase: scpA (ABGB03_04220).
Propanoyl-CoA <=> Propionyladenylate. Propionyladenylate + CoA <=> AMP + Propanoyl-CoA (R00926, EC 6.2.1.1). Catalysed by acetyl-CoA synthetase: acs (ABGB03_08305).
Propionyladenylate <=> Propanoate. ATP + Propanoate <=> Diphosphate + Propionyladenylate (R01354, EC 6.2.1.1). Catalysed by acetyl-CoA synthetase: acs.
Enzyme N6-(dihydrolipoyl)lysine => Enzyme N6-(lipoyl)lysine. Enzyme N6-(dihydrolipoyl)lysine + NAD+ <=> Enzyme N6-(lipoyl)lysine + NADH + H+ (R07618, EC 1.8.1.4). Catalysed by dihydrolipoyl dehydrogenase: lpdA (ABGB03_05935), lpdA (ABGB03_07950).
Acetyl-CoA => Malonyl-CoA. ATP + Acetyl-CoA + HCO3- <=> ADP + Orthophosphate + Malonyl-CoA (R00742, EC 6.4.1.2). Catalysed by acetyl-CoA carboxylase, biotin carboxylase subunit: accC (ABGB03_14405); acetyl-CoA carboxylase carboxyl transferase subunit beta: accD (ABGB03_02305).
Succinate <=> Succinyl-CoA. ATP + Succinate + CoA <=> ADP + Orthophosphate + Succinyl-CoA (R00405, EC 6.2.1.5). Catalysed by succinyl-CoA synthetase alpha subunit: sucD (ABGB03_06485); succinyl-CoA synthetase beta subunit: sucC (ABGB03_03425).

Name of this pathway: Propanoate metabolism - Pontimicrobium sp. SW4
KEGG pathway pons00640
Class: Metabolism > Carbohydrate metabolism
